Phosphate and sulfur in Deinococcus deserti VCD115
Subsystem of EMBL GEMs Deinococcus deserti VCD115, a genome-scale metabolic model of Deinococcus deserti VCD115. It holds 3 reactions and 1 gene.
The model file names no subsystems; reactions are grouped by the subsystem or pathway that their identifiers have in BiGG, VMH, KEGG or MetaCyc, so a group may be only a fragment of its pathway.

1. FmnRD dependent monooxygenase  methanesulfonate
   Methanesulfonate + O2 + Flavin mononucleotide reduced -> Formaldehyde + FMN + H+ + H2O + Sulfite  (cytosol)
   Genes: WP_012694822.1

2. FMN dependent monooxygenase  hexanesulfonate
   O2 + Flavin mononucleotide reduced + Hexanesulfonate -> FMN + H+ + H2O + Sulfite + Hexanal  (cytosol)
   Genes: WP_012694822.1

3. FMN dependent monooxygenase  taurine
   O2 + Taurine + Flavin mononucleotide reduced -> FMN + H+ + H2O + Sulfite + Aminoacetaldehyde  (cytosol)
   Genes: WP_012694822.1